Peptidoglycan recycling in Aquimixticola soesokkakensis

Class: Cell wall biogenesis. Proteins placed by automatic annotation (unreviewed entries).

Member: anhydro-N-acetylmuramic acid kinase (EC 2.7.1.170). Genes: anmK (AQS8620_01910, A0A1Y5SRE1)
  1,6-anhydro-N-acetyl-beta-muramate + ATP + H2O = N-acetyl-D-muramate 6-phosphate + ADP + H(+) [RHEA:24952]
